A KEGG organism pathway
Organism: Ottowia testudinis (Prokaryotes > Bacteria > Betaproteobacteria > Ottowia)
Derived from the reference map by orthology, which does not show that the pathway is active here.

[Reactions]
- 1-Acyl-sn-glycerol 3-phosphate => Phosphatidate. Phosphatidate + CoA <=> 1-Acyl-sn-glycerol 3-phosphate + Acyl-CoA (R02241, EC 2.3.1.51). Catalysed by 1-acyl-sn-glycerol-3-phosphate acyltransferase: J1M35_04660, J1M35_20230.
- Glycerol => sn-Glycerol 3-phosphate. ATP + Glycerol <=> ADP + sn-Glycerol 3-phosphate (R00847, EC 2.7.1.30). Catalysed by glycerol kinase: glpK (J1M35_02930).
- Acyl phosphate + sn-Glycerol 3-phosphate => 1-Acyl-sn-glycerol 3-phosphate. Acyl phosphate + sn-Glycerol 3-phosphate <=> 1-Acyl-sn-glycerol 3-phosphate + Orthophosphate (R12241, EC 2.3.1.275). Catalysed by acyl phosphate:glycerol-3-phosphate acyltransferase: plsY (J1M35_07690).
- 1,2-Diacyl-sn-glycerol => Phosphatidate. ATP + 1,2-Diacyl-sn-glycerol <=> ADP + Phosphatidate (R02240, EC 2.7.1.107). Catalysed by diacylglycerol kinase (ATP): J1M35_13065.
- 1,2-Diacyl-sn-glycerol => 1,2-Diacyl-3-alpha-D-glucosyl-sn-glycerol. UDP-glucose + 1,2-Diacyl-sn-glycerol <=> UDP + 1,2-Diacyl-3-alpha-D-glucosyl-sn-glycerol (R10850, EC 2.4.1.337). Catalysed by 1,2-diacylglycerol 3-alpha-glucosyltransferase/glucuronosyltransferase: J1M35_06730, J1M35_15420.
- D-Glyceraldehyde <=> D-Glycerate. D-Glyceraldehyde + NAD+ + H2O <=> D-Glycerate + NADH + H+ (R01752, EC 1.2.1.3). Catalysed by aldehyde dehydrogenase (NAD+): J1M35_13685.
- D-Glycerate => 2-Phospho-D-glycerate. D-Glycerate + ATP <=> 2-Phospho-D-glycerate + ADP (R08572, EC 2.7.1.165). Catalysed by glycerate 2-kinase: J1M35_06225.
- Acyl-[acyl-carrier protein] => Acyl phosphate. Acyl-[acyl-carrier protein] + Orthophosphate <=> Acyl phosphate + Acyl-carrier protein (R12240, EC 2.3.1.274). Catalysed by phosphate acyltransferase: plsX (J1M35_12000).

This pathway is Glycerolipid metabolism - Ottowia testudinis.
KEGG pathway otd00561
Class: Metabolism > Lipid metabolism
